Organism: Danio rerio

Ligands in cell-cell communication lists:
pdgfaa: listed by CellChatDB, ConnectomeDB2025; PDGF signalling; secreted signaling; inferred from the human pair; PMID 15207812, 2544881
pdgfba: listed by CellChatDB, ConnectomeDB2025; PDGF signalling; secreted signaling; inferred from the human pair; PMID 15207812, 2544881
pdgfc: listed by CellChatDB, ConnectomeDB2025; PDGF signalling; secreted signaling; inferred from the human pair; PMID 15207812, 10806482, 11297552
pdgfab: listed by CellChatDB; PDGF signalling; secreted signaling; PMID 15207812
pdgfbb: listed by CellChatDB; PDGF signalling; secreted signaling; PMID 15207812

Receptor: pdgfra
Protein name: Platelet-derived growth factor receptor alpha